Organism: Candidatus Nanopelagicus abundans. Proteins placed by automatic annotation (unreviewed entries).

Sub-pathway: chorismate from D-erythrose 4-phosphate and phosphoenolpyruvate
Step 1 of 7: 3-deoxy-7-phosphoheptulonate synthase (EC 2.5.1.54). Genes: B1sIIB91_03685 (A0A249L4Z9)
  D-erythrose 4-phosphate + phosphoenolpyruvate + H2O = 7-phospho-2-dehydro-3-deoxy-D-arabino-heptonate + phosphate [RHEA:14717]
Step 3 of 7: 3-dehydroquinate dehydratase (EC 4.2.1.10). Genes: aroQ (B1sIIB91_02795, A0A249L475)
  3-dehydroquinate = 3-dehydroshikimate + H2O [RHEA:21096]
Step 4 of 7: shikimate dehydrogenase (NADP(+)) (EC 1.1.1.25); quinate/shikimate dehydrogenase [NAD(P)(+)] (EC 1.1.1.282); quinate/shikimate dehydrogenase (NAD(+)) (EC 1.1.1.24). Genes: aroE (B1sIIB91_01625, A0A249L3R8)
  shikimate + NADP(+) = 3-dehydroshikimate + NADPH + H(+) [RHEA:17737]
  shikimate + NAD(+) = 3-dehydroshikimate + NADH + H(+) [RHEA:17741]
  L-quinate + NAD(+) = 3-dehydroquinate + NADH + H(+) [RHEA:22364]
Step 5 of 7: shikimate kinase (EC 2.7.1.71). Genes: aroK (B1sIIB91_02785, A0A249L428)
  shikimate + ATP = 3-phosphoshikimate + ADP + H(+) [RHEA:13121]
Step 6 of 7: 3-phosphoshikimate 1-carboxyvinyltransferase (EC 2.5.1.19). Genes: aroA (B1sIIB91_04835, A0A249L5C1)
  3-phosphoshikimate + phosphoenolpyruvate = 5-O-(1-carboxyvinyl)-3-phosphoshikimate + phosphate [RHEA:21256]
Step 7 of 7: chorismate synthase (EC 4.2.3.5). Genes: aroC (B1sIIB91_02780, A0A249L4I5)
  5-O-(1-carboxyvinyl)-3-phosphoshikimate = chorismate + phosphate [RHEA:21020]

Pathway: chorismate biosynthesis (metabolic intermediate biosynthesis) in Candidatus Nanopelagicus abundans.
